Menaquinone biosynthesis in Inmirania thermothiophila

Class: Quinol/quinone metabolism. Proteins placed by automatic annotation (unreviewed entries).

Sub-pathway: menaquinol from 1,4-dihydroxy-2-naphthoate
Step 2 of 2: demethylmenaquinone methyltransferase (EC 2.1.1.163); 2-methoxy-6-polyprenyl-1,4-benzoquinol methylase (EC 2.1.1.201). Genes: ubiE (EDC57_0119, A0A3N1Y5Z0)
  a 2-demethylmenaquinol + S-adenosyl-L-methionine = a menaquinol + S-adenosyl-L-homocysteine + H(+) [RHEA:42640]
  a 2-methoxy-6-(all-trans-polyprenyl)benzene-1,4-diol + S-adenosyl-L-methionine = a 5-methoxy-2-methyl-3-(all-trans-polyprenyl)benzene-1,4-diol + S-adenosyl-L-homocysteine + H(+) [RHEA:28286]
